# F511_36951 targets

Organism: Dorcoceras hygrometricum
Source: PlantRegMap
Method: promoter motif matches that lie in conserved elements or pass the FunTFBS conservation filter

Targets with a functional binding site (FunTFBS) (2):
F511_10707, F511_25158

Targets with a motif in a conserved element (48):
F511_00908, F511_01103, F511_01137, F511_03354, F511_03409, F511_03447, F511_03617, F511_05957, F511_07058, F511_08871, F511_09571, F511_09948, F511_10284, F511_12881, F511_14021, F511_14414, F511_16168, F511_17734, F511_18266, F511_19826, F511_20085, F511_20313, F511_21036, F511_22965, F511_23169,
F511_25098, F511_25335, F511_25751, F511_25752, F511_26091, F511_26129, F511_26164, F511_26525, F511_26950, F511_26951, F511_28672, F511_29116, F511_29752, F511_30019, F511_33122, F511_33458, F511_36501, F511_39199, F511_40241, F511_41088, F511_42026, F511_42298, F511_42806
